Pathway: Viral life cycle - HIV-1 - Aliivibrio wodanis
KEGG pathway awd03250
Organism: Aliivibrio wodanis (Prokaryotes > Bacteria > other Gammaproteobacteria > Aliivibrio)
The steps and any description are KEGG's general ones. This genome's genes are matched to them by orthology.
Class: Genetic Information Processing > Information processing in viruses

[Genes]
  rotA (AWOD_I_0692): peptidyl-prolyl cis-trans isomerase precursor [K03767; EC 5.2.1.8]
